EMBL GEMs Flavobacterium daejeonense DSM 17708: Tyrosine metabolism
Organism: Flavobacterium daejeonense DSM 17708
5 reactions and 5 genes.
The model file names no subsystems; reactions are grouped by the subsystem or pathway that their identifiers have in BiGG, VMH, KEGG or MetaCyc, so a group may be only a fragment of its pathway.

1. 4 Hydroxyphenylpyruvateoxygen oxidoreductase, EC 1.13.11.27
   3-(4-Hydroxyphenyl)pyruvate + O2 -> CO2 + Homogentisate  (cytosol)
   Genes: WP_026715284.1

2. Homogentisateoxygen 1 2 oxidoreductase  decyclizing, EC 1.13.11.5
   O2 + Homogentisate -> H+ + 4 Maleylacetoacetate  (cytosol)
   Genes: WP_026715285.1

3. Maleylacetoacetate isomerase, EC 5.2.1.2
   4 Maleylacetoacetate -> 4 Fumarylacetoacetate  (cytosol)

4. Fumarylacetoacetase, EC 3.7.1.2
   H2O + 4 Fumarylacetoacetate -> Acetoacetate + Fumarate + H+  (cytosol)
   Genes: WP_026715100.1 or WP_026715283.1

5. 2-hydroxyhepta-2,4-diene-1,7-dioate isomerase
   2-Hydroxyhepta-2-4-dienedioate <-> 2-Oxohept-3-ene-1,7-dioate  (cytosol)
   Genes: WP_026715104.1

Genes: WP_026715284.1, WP_026715100.1, WP_026715283.1, WP_026715285.1, WP_026715104.1